LOC107430472 targets
Ziziphus jujuba, PlantRegMap

Product: NAC domain-containing protein 30
Method: promoter scan with the factor's binding motif, no further support

Genes with the motif in their promoter (295):
LOC107408689, LOC107421733, LOC107403415, LOC107415591, LOC107430748, LOC107434438, LOC107418964, LOC107435316, LOC107423964, LOC107408167, LOC107407425, LOC107432342, LOC107426793, LOC107420715, LOC107417548, LOC107405007, LOC107408422, TRNAS-CGA, LOC107429605, LOC107403349, LOC107435717, LOC107431250, LOC107408985, LOC107403748, LOC107404406,
LOC107429446, LOC107431979, LOC107421727, LOC107427214, LOC107409941, LOC107409081, LOC107414174, LOC107431321, LOC107408694, LOC107434245, LOC107408632, LOC107424238, LOC107421570, LOC107420581, LOC107429683, LOC107428250, LOC107426773, LOC107404573, LOC107415165, LOC107416882, LOC107407500, LOC107426881, LOC107434565, LOC107405335, LOC107409171,
LOC107432249, LOC107408264, LOC107427635, LOC107425984, LOC107431553, LOC107427729, LOC107407914, LOC107425684, LOC107415486, LOC107421921, LOC107425673, LOC107408302, LOC107408758, LOC107408668, LOC107404446, LOC107415271, LOC107424584, LOC107418448, LOC107419221, LOC107418185, LOC107431806, LOC107435652, LOC107435056, LOC107408618, LOC107421120,
LOC107413932, LOC107432329, LOC107415569, LOC107431175, LOC107408767, LOC107408779, LOC107434620, LOC107406302, LOC107407099, LOC107408713, LOC107403370, LOC107427639, LOC107416295, LOC107408127, LOC107431524, LOC107409428, LOC107430321, LOC107421150, LOC107414683, LOC107413163, LOC107414551, LOC107410583, LOC107416174, LOC107415959, LOC107433816,
LOC107405396, LOC107434997, LOC107434558, LOC107403518, LOC107406485, LOC107408363, LOC107419777, LOC107404679, LOC107432170, LOC107426022, LOC107408900, LOC107408943, LOC107422983, LOC107426339, LOC107407501, LOC107429141, LOC107408082, LOC107428638, LOC107432507, LOC107424500, LOC107422237, LOC107433561, LOC107420914, LOC107409431, LOC107423659,
LOC107420879, LOC107426233, LOC107416601, LOC107415900, LOC107410643, LOC107426894, LOC107414864, LOC107420139, LOC107409034, LOC107435251, LOC107428007, LOC107415442, LOC107406794, LOC107423515, LOC107421753, LOC107426304, LOC107420658, LOC107428639, LOC107431992, LOC107415350, LOC107423618, LOC107433153, LOC107433731, LOC107406392, LOC107408606,
TRNAD-GUC, LOC107420741, LOC107411081, LOC107417494, LOC107416605, LOC107404162, LOC107418610, LOC107409139, LOC107412574, LOC107430376, LOC107415823, LOC107427578, LOC107427293, LOC107410919, LOC107412955, LOC107433614, LOC107429624, LOC107412781, LOC107408414, LOC107427907, LOC107409458, LOC107411297, LOC107429772, LOC107403630, LOC107428877,
LOC107415409, LOC107424861, LOC107412979, LOC107434832, LOC107424280, LOC107422129, LOC107433815, LOC107430076, LOC107431868, LOC107435336, LOC107433342, LOC107420358, LOC107407070, LOC107428389, LOC107427671, LOC107414639, LOC107408431, LOC107408757, LOC107412575, LOC107406818, LOC107405441, LOC107408738, LOC107424868, LOC107414617, LOC107434392,
LOC107408073, LOC107423763, LOC107420230, LOC107417948, LOC107407760, LOC107421721, LOC107415307, LOC107419426, LOC107426163, LOC107406957, LOC107411598, LOC107412074, LOC107408423, LOC107416879, LOC107421611, LOC107417210, LOC107422929, LOC107417626, LOC107420796, LOC107415917, LOC107430434, LOC107409563, LOC107412538, LOC107414274, LOC107423682,
LOC107420997, LOC107407908, LOC107409330, LOC107415394, LOC107407533, LOC107422708, LOC107414992, LOC107427429, LOC107406824, LOC107431008, LOC107413716, LOC107411450, LOC107414671, LOC107417670, LOC107434782, LOC107412234, LOC107421901, LOC107408836, LOC107404379, LOC107404305, LOC107424777, LOC107421314, LOC107423415, LOC107418213, LOC107427317,
LOC107427212, LOC107408769, LOC107411633, LOC107412774, LOC107409634, LOC107406830, LOC107429283, LOC107416778, LOC107420138, LOC107425980, LOC107426137, LOC107408277, LOC107424064, LOC107405352, LOC107415070, LOC107409472, LOC107412200, LOC107433308, LOC107419519, LOC107408682, LOC107432822, LOC107424008, LOC107409256, LOC107420743, LOC107403674,
LOC107423531, LOC107419249, LOC107408766, LOC107430423, LOC107422792, LOC107434573, TRNAT-GGU, LOC107431287, LOC107433612, LOC107406732, LOC107414943, LOC107411944, LOC107433367, LOC107410549, LOC107419824, LOC107414454, LOC107411146, LOC107412208, LOC107424740, LOC107422952
